Regulon: AALP_AA8G446300 targets
Species: Arabis alpina
Database: PlantRegMap
Method: promoter motif matches that lie in conserved elements or pass the FunTFBS conservation filter

Targets with a functional binding site (FunTFBS) (469):
AALP_AA8G374700, AALP_AAs71535U000500, AALP_AA3G322000, AALP_AA1G209200, AALP_AA4G026700, AALP_AA5G201900, AALP_AA7G085100, AALP_AA2G149000, AALP_AA3G165200, AALP_AA6G204200, AALP_AA8G514900, AALP_AA8G203300, AALP_AA4G243100, AALP_AA1G281600, AALP_AA1G158800, AALP_AA1G210200, AALP_AA7G036800, AALP_AA7G015900, AALP_AA7G137500, AALP_AA1G220200, AALP_AA8G497000, AALP_AA1G046000, AALP_AA3G103400, AALP_AA5G254400, AALP_AA5G152500,
AALP_AA2G063000, AALP_AA8G365500, AALP_AA6G049700, AALP_AA3G039000, AALP_AA6G266100, AALP_AA3G347600, AALP_AA7G255700, AALP_AAs75054U000200, AALP_AA7G163100, AALP_AA5G165700, AALP_AA2G025100, AALP_AA6G139100, AALP_AA2G023900, AALP_AA2G133300, AALP_AA8G457100, AALP_AA8G328000, AALP_AA3G286400, AALP_AA6G349300, AALP_AA8G253900, AALP_AA2G213100, AALP_AA8G238600, AALP_AA8G417300, AALP_AA6G118600, AALP_AA3G006900, AALP_AA3G086300,
AALP_AA7G142100, AALP_AA4G231200, AALP_AA4G171400, AALP_AA3G332200, AALP_AA5G007200, AALP_AA1G264000, AALP_AA5G143000, AALP_AA8G285500, AALP_AA1G118200, AALP_AA7G182500, AALP_AA6G173400, AALP_AA4G160200, AALP_AA2G131400, AALP_AA3G052700, AALP_AAs60946U000300, AALP_AA7G253500, AALP_AA8G157000, AALP_AA6G185400, AALP_AA5G124100, AALP_AA5G100800, AALP_AA8G162900, AALP_AA5G158100, AALP_AA7G071500, AALP_AA1G339900, AALP_AA7G064300,
AALP_AA5G086100, AALP_AA6G075000, AALP_AA6G109500, AALP_AA3G130600, AALP_AA1G124200, AALP_AA3G104000, AALP_AA7G161100, AALP_AA7G056400, AALP_AA1G320200, AALP_AA4G000200, AALP_AA1G205000, AALP_AA3G170100, AALP_AA8G199000, AALP_AA2G257200, AALP_AA5G097600, AALP_AA2G186200, AALP_AA3G192600, AALP_AA8G488700, AALP_AAs51800U000200, AALP_AA8G187500, AALP_AA3G014500, AALP_AA8G090400, AALP_AA5G194600, AALP_AA2G224800, AALP_AA2G029300,
AALP_AA2G084000, AALP_AA4G189800, AALP_AA7G084500, AALP_AA8G300500, AALP_AA3G157000, AALP_AA3G215300, AALP_AA7G102000, AALP_AA1G173700, AALP_AA1G030400, AALP_AA5G146300, AALP_AA8G114500, AALP_AA3G068400, AALP_AA2G199000, AALP_AA4G160700, AALP_AA4G192700, AALP_AA2G008800, AALP_AA8G440300, AALP_AA1G204800, AALP_AA3G213100, AALP_AA1G236100, AALP_AA7G098000, AALP_AA8G293200, AALP_AA4G147200, AALP_AA2G181900, AALP_AAs41313U000200,
AALP_AA1G195800, AALP_AA6G013400, AALP_AA6G312900, AALP_AA3G042600, AALP_AA3G070700, AALP_AA5G023200, AALP_AA2G207800, AALP_AA8G382300, AALP_AA5G097800, AALP_AAs61551U000500, AALP_AA8G316200, AALP_AA6G181200, AALP_AA2G223900, AALP_AA5G161300, AALP_AA1G318600, AALP_AA5G033300, AALP_AA7G134300, AALP_AA5G257200, AALP_AA4G147100, AALP_AA3G192700, AALP_AA5G181500, AALP_AA3G162700, AALP_AA3G104100, AALP_AA3G250500, AALP_AA3G337000,
AALP_AA4G071600, AALP_AA8G370900, AALP_AA8G048000, AALP_AA4G103700, AALP_AA8G372200, AALP_AA1G040800, AALP_AA2G195200, AALP_AA2G220600, AALP_AA8G340900, AALP_AA4G168300, AALP_AA1G167900, AALP_AA4G093200, AALP_AA8G095700, AALP_AA5G113000, AALP_AA2G153300, AALP_AA3G283700, AALP_AA8G191600, AALP_AA5G130500, AALP_AAs73735U000300, AALP_AA5G258900, AALP_AA7G224000, AALP_AA4G135800, AALP_AA3G209500, AALP_AA8G140500, AALP_AA4G006500,
AALP_AA2G121200, AALP_AA4G163800, AALP_AA3G107300, AALP_AA3G348100, AALP_AA4G152800, AALP_AA3G315700, AALP_AA5G263500, AALP_AA1G120400, AALP_AA2G074800, AALP_AA4G025200, AALP_AA2G083700, AALP_AA5G042400, AALP_AA3G115600, AALP_AA1G115700, AALP_AA3G123900, AALP_AA1G206600, AALP_AA8G124700, AALP_AA5G291900, AALP_AA5G139700, AALP_AA2G011000, AALP_AA8G085900, AALP_AA7G213800, AALP_AA3G009700, AALP_AA5G172200, AALP_AA8G047900,
AALP_AA3G087500, AALP_AA8G472400, AALP_AA4G051400, AALP_AA6G208700, AALP_AA8G432900, AALP_AA3G092800, AALP_AA6G291900, AALP_AA3G162800, AALP_AA2G256600, AALP_AA7G244700, AALP_AAs62519U000200, AALP_AA4G131900, AALP_AAs73735U000200, AALP_AA1G264100, AALP_AA8G437300, AALP_AA5G034000, AALP_AA3G029800, AALP_AA7G056800, AALP_AA8G090600, AALP_AA5G195500, AALP_AA2G097600, AALP_AA8G501700, AALP_AA8G512500, AALP_AAs41740U000200, AALP_AA3G076800,
AALP_AA7G153800, AALP_AA5G267700, AALP_AA8G405600, AALP_AA3G058200, AALP_AA1G311300, AALP_AA4G047800, AALP_AA6G192300, AALP_AA8G145700, AALP_AA6G025500, AALP_AA7G258900, AALP_AA6G202500, AALP_AA5G171700, AALP_AA4G232000, AALP_AA8G365300, AALP_AA6G136100, AALP_AA3G280000, AALP_AA5G292800, AALP_AA1G322700, AALP_AA3G170000, AALP_AA3G242300, AALP_AA6G131500, AALP_AA7G036400, AALP_AA8G321900, AALP_AA8G102000, AALP_AA8G277600,
AALP_AA7G095700, AALP_AA8G346900, AALP_AA7G279700, AALP_AA1G021500, AALP_AA6G317600, AALP_AA8G082700, AALP_AA8G374400, AALP_AA7G218000, AALP_AA1G196800, AALP_AA3G067200, AALP_AA7G269800, AALP_AA3G071200, AALP_AA1G124600, AALP_AAs43532U000100, AALP_AAs74153U000300, AALP_AA1G175600, AALP_AA5G205800, AALP_AA2G003800, AALP_AA3G337400, AALP_AA2G055200, AALP_AA6G274700, AALP_AA5G202300, AALP_AA3G097000, AALP_AA5G124000, AALP_AAs71260U000400,
AALP_AA8G171500, AALP_AA1G154400, AALP_AA4G064000, AALP_AA8G061000, AALP_AA1G236000, AALP_AA2G148900, AALP_AA4G260100, AALP_AA8G443900, AALP_AA4G072300, AALP_AA5G000100, AALP_AA5G134100, AALP_AA2G177100, AALP_AA8G257700, AALP_AAs55560U001500, AALP_AA1G066200, AALP_AAs47561U001000, AALP_AA6G185800, AALP_AA7G178600, AALP_AA5G247500, AALP_AA7G146100, AALP_AAs39757U000300, AALP_AA8G374000, AALP_AA6G291500, AALP_AA2G176800, AALP_AA1G149600,
AALP_AA1G187000, AALP_AA4G215700, AALP_AAs44665U000100, AALP_AA1G306900, AALP_AA3G318600, AALP_AA6G097600, AALP_AA8G502700, AALP_AA8G149500, AALP_AA5G101600, AALP_AA7G149700, AALP_AA7G092700, AALP_AA3G103500, AALP_AA8G323500, AALP_AA5G004100, AALP_AA3G063800, AALP_AA3G347700, AALP_AA5G112600, AALP_AA3G076900, AALP_AAs61025U000300, AALP_AA2G176000, AALP_AA5G293500, AALP_AA2G152000, AALP_AA4G035600, AALP_AA1G204700, AALP_AA4G056900,
AALP_AA2G082400, AALP_AA8G101500, AALP_AA8G094200, AALP_AA6G197000, AALP_AA3G145700, AALP_AA5G221600, AALP_AA2G095200, AALP_AA7G084100, AALP_AA7G041000, AALP_AA5G234500, AALP_AA4G128700, AALP_AA4G049800, AALP_AA8G140400, AALP_AAs74346U000200, AALP_AA8G410200, AALP_AA6G075600, AALP_AA2G145400, AALP_AA5G002300, AALP_AA8G188500, AALP_AA8G050700, AALP_AA8G041900, AALP_AA2G010600, AALP_AA4G099600, AALP_AA1G118100, AALP_AA5G062100,
AALP_AA8G254000, AALP_AA7G022200, AALP_AA4G258900, AALP_AA8G245300, AALP_AAs48252U001200, AALP_AA2G142800, AALP_AA7G086700, AALP_AA2G051600, AALP_AA5G068000, AALP_AA8G171600, AALP_AA7G237700, AALP_AA8G485700, AALP_AA1G258400, AALP_AA4G159100, AALP_AA1G136000, AALP_AA8G052700, AALP_AA5G161200, AALP_AA1G258100, AALP_AA3G048500, TOP6A, AALP_AA8G003100, AALP_AA4G037800, AALP_AA3G242400, AALP_AA8G372100, AALP_AA7G034300,
AALP_AA8G119400, AALP_AA6G058500, AALP_AA8G306300, AALP_AA6G084200, AALP_AA1G342100, AALP_AA3G293600, AALP_AA3G049400, AALP_AA1G339800, AALP_AA1G279500, AALP_AA6G204700, AALP_AA3G083900, AALP_AA5G036000, AALP_AA2G158200, AALP_AA5G000200, AALP_AA7G075300, AALP_AA1G198800, AALP_AA1G258500, AALP_AA2G204300, AALP_AA2G181800, AALP_AA3G362300, AALP_AA4G220500, AALP_AA1G069900, AALP_AA8G087500, AALP_AA2G033800, AALP_AA4G141800,
AALP_AA8G445800, AALP_AAs57561U000200, AALP_AA3G211500, AALP_AA4G041000, AALP_AA1G268900, AALP_AA7G185000, AALP_AA7G257400, AALP_AA8G477900, AALP_AA2G224000, AALP_AA6G080500, AALP_AA1G258200, AALP_AA5G201600, AALP_AA1G176100, AALP_AA8G201300, AALP_AA3G340400, AALP_AA8G266700, AALP_AA8G013900, AALP_AA3G039100, AALP_AA1G342000, AALP_AA4G002100, AALP_AA2G061000, AALP_AA5G165600, AALP_AA1G330200, AALP_AA6G230800, AALP_AA8G314300,
AALP_AA8G440200, AALP_AA8G109100, AALP_AA5G279700, AALP_AA5G293400, AALP_AA3G230900, AALP_AA6G208600, AALP_AA4G244400, AALP_AA6G241000, AALP_AA8G138700, AALP_AA5G230600, AALP_AA7G093900, AALP_AA8G283600, AALP_AA2G036700, AALP_AA4G014700, AALP_AA5G091500, AALP_AA5G101800, AALP_AA6G164800, AALP_AA1G128600, AALP_AA7G006400, AALP_AAs64694U000300, AALP_AA5G240400, AALP_AA3G135100, AALP_AA2G004800, AALP_AA3G121000, AALP_AA5G032700,
AALP_AA8G511800, AALP_AAs40209U000100, AALP_AA2G117200, AALP_AA8G088600, AALP_AA5G217000, AALP_AA7G265100, AALP_AAs61625U000200, AALP_AA5G216900, AALP_AA5G201800, AALP_AA4G001500, AALP_AA6G330600, AALP_AA3G226900, AALP_AAs66306U000100, AALP_AA8G516300, AALP_AA6G172700, MLO, AALP_AA8G048200, AALP_AAs54771U000100, AALP_AA2G249000

Targets with a motif in a conserved element (914):
AALP_AA1G009200 AALP_AA1G014100 AALP_AA1G014200 AALP_AA1G014500 AALP_AA1G015000 AALP_AA1G015200 AALP_AA1G018300 AALP_AA1G018900 AALP_AA1G021900 AALP_AA1G022900 AALP_AA1G029200 AALP_AA1G029900 AALP_AA1G030100 AALP_AA1G031300 AALP_AA1G032400 AALP_AA1G032500 AALP_AA1G034200 AALP_AA1G038500 AALP_AA1G039800 AALP_AA1G041900 AALP_AA1G045900 AALP_AA1G053900 AALP_AA1G054000 AALP_AA1G055200 AALP_AA1G059400
AALP_AA1G067500 AALP_AA1G071500 AALP_AA1G072700 AALP_AA1G084100 AALP_AA1G090800 AALP_AA1G091900 AALP_AA1G092200 AALP_AA1G103400 AALP_AA1G109200 AALP_AA1G113800 AALP_AA1G120900 AALP_AA1G121600 AALP_AA1G125100 AALP_AA1G125800 AALP_AA1G130400 AALP_AA1G130500 AALP_AA1G131500 AALP_AA1G134000 AALP_AA1G136100 AALP_AA1G143300 AALP_AA1G143400 AALP_AA1G145000 AALP_AA1G149700 AALP_AA1G158100 AALP_AA1G158200
AALP_AA1G168900 AALP_AA1G173200 AALP_AA1G174400 AALP_AA1G174600 AALP_AA1G177200 AALP_AA1G180000 AALP_AA1G180300 AALP_AA1G186200 AALP_AA1G187500 AALP_AA1G188800 AALP_AA1G192600 AALP_AA1G192900 AALP_AA1G193400 AALP_AA1G193600 AALP_AA1G199300 AALP_AA1G200800 AALP_AA1G202700 AALP_AA1G205500 AALP_AA1G215000 AALP_AA1G215100 AALP_AA1G215200 AALP_AA1G224000 AALP_AA1G225100 AALP_AA1G225500 AALP_AA1G230400
AALP_AA1G234600 AALP_AA1G238600 AALP_AA1G245500 AALP_AA1G248800 AALP_AA1G252200 AALP_AA1G254200 AALP_AA1G255900 AALP_AA1G256600 AALP_AA1G260000 AALP_AA1G260500 AALP_AA1G267000 AALP_AA1G269200 AALP_AA1G276000 AALP_AA1G276600 AALP_AA1G278200 AALP_AA1G285200 AALP_AA1G286200 AALP_AA1G293700 AALP_AA1G295600 AALP_AA1G300700 AALP_AA1G307500 AALP_AA1G321900 AALP_AA1G322500 AALP_AA1G323100 AALP_AA1G324500
AALP_AA1G327600 AALP_AA1G327800 AALP_AA1G328600 AALP_AA1G329800 AALP_AA1G329900 AALP_AA1G332200 AALP_AA1G332300 AALP_AA1G333000 AALP_AA1G333700 AALP_AA1G335600 AALP_AA1G337300 AALP_AA1G339000 AALP_AA1G339600 AALP_AA1G341900 AALP_AA2G007700 AALP_AA2G009700 AALP_AA2G015700 AALP_AA2G017800 AALP_AA2G024900 AALP_AA2G031300 AALP_AA2G031400 AALP_AA2G031900 AALP_AA2G043100 AALP_AA2G046200 AALP_AA2G047000
AALP_AA2G054200 AALP_AA2G055100 AALP_AA2G062200 AALP_AA2G069400 AALP_AA2G071300 AALP_AA2G073500 AALP_AA2G076200 AALP_AA2G079000 AALP_AA2G081300 AALP_AA2G085700 AALP_AA2G088400 AALP_AA2G090700 AALP_AA2G093100 AALP_AA2G095600 AALP_AA2G095900 AALP_AA2G102900 AALP_AA2G103100 AALP_AA2G112600 AALP_AA2G113200 AALP_AA2G113800 AALP_AA2G115400 AALP_AA2G116500 AALP_AA2G121800 AALP_AA2G128500 AALP_AA2G132400
AALP_AA2G133200 AALP_AA2G135900 AALP_AA2G142400 AALP_AA2G145500 AALP_AA2G148800 AALP_AA2G153400 AALP_AA2G156500 AALP_AA2G156800 AALP_AA2G157100 AALP_AA2G161000 AALP_AA2G166200 AALP_AA2G166800 AALP_AA2G166900 AALP_AA2G168700 AALP_AA2G175600 AALP_AA2G178400 AALP_AA2G182200 AALP_AA2G191600 AALP_AA2G194100 AALP_AA2G194200 AALP_AA2G200400 AALP_AA2G209900 AALP_AA2G214000 AALP_AA2G220500 AALP_AA2G221900
AALP_AA2G224400 AALP_AA2G234700 AALP_AA2G236700 AALP_AA2G236900 AALP_AA2G237000 AALP_AA2G238600 AALP_AA2G240100 AALP_AA2G249200 AALP_AA2G249300 AALP_AA2G250400 AALP_AA2G253000 AALP_AA2G254900 AALP_AA3G000100 AALP_AA3G000400 AALP_AA3G004700 AALP_AA3G005900 AALP_AA3G009200 AALP_AA3G009400 AALP_AA3G009500 AALP_AA3G010000 AALP_AA3G014400 AALP_AA3G029700 AALP_AA3G030800 AALP_AA3G031200 AALP_AA3G034000
AALP_AA3G036900 AALP_AA3G040300 AALP_AA3G051400 AALP_AA3G054600 AALP_AA3G066900 AALP_AA3G067000 AALP_AA3G075500 AALP_AA3G077700 AALP_AA3G079200 AALP_AA3G080000 AALP_AA3G080600 AALP_AA3G083200 AALP_AA3G083300 AALP_AA3G084000 AALP_AA3G093400 AALP_AA3G100000 AALP_AA3G101300 AALP_AA3G102800 AALP_AA3G103100 AALP_AA3G103600 AALP_AA3G105800 AALP_AA3G107000 AALP_AA3G107100 AALP_AA3G110600 AALP_AA3G124000
AALP_AA3G124100 AALP_AA3G125000 AALP_AA3G126500 AALP_AA3G127000 AALP_AA3G127900 AALP_AA3G128100 AALP_AA3G129100 AALP_AA3G129200 AALP_AA3G133100 AALP_AA3G134100 AALP_AA3G134200 AALP_AA3G134800 AALP_AA3G140000 AALP_AA3G140500 AALP_AA3G143200 AALP_AA3G143300 AALP_AA3G146600 AALP_AA3G147100 AALP_AA3G151100 AALP_AA3G155600 AALP_AA3G160300 AALP_AA3G170500 AALP_AA3G171100 AALP_AA3G174800 AALP_AA3G182900
AALP_AA3G184700 AALP_AA3G195800 AALP_AA3G196500 AALP_AA3G198500 AALP_AA3G200300 AALP_AA3G201500 AALP_AA3G203000 AALP_AA3G204700 AALP_AA3G204900 AALP_AA3G205200 AALP_AA3G205500 AALP_AA3G206800 AALP_AA3G207400 AALP_AA3G207500 AALP_AA3G210100 AALP_AA3G211400 AALP_AA3G215200 AALP_AA3G218800 AALP_AA3G222100 AALP_AA3G222600 AALP_AA3G223300 AALP_AA3G226700 AALP_AA3G230400 AALP_AA3G240300 AALP_AA3G252200
AALP_AA3G252700 AALP_AA3G253700 AALP_AA3G262100 AALP_AA3G262800 AALP_AA3G263700 AALP_AA3G263800 AALP_AA3G265200 AALP_AA3G270400 AALP_AA3G279500 AALP_AA3G281300 AALP_AA3G283300 AALP_AA3G291500 AALP_AA3G295100 AALP_AA3G301800 AALP_AA3G304200 AALP_AA3G308000 AALP_AA3G308900 AALP_AA3G309000 AALP_AA3G311500 AALP_AA3G323300 AALP_AA3G327800 AALP_AA3G329800 AALP_AA3G334900 AALP_AA3G336300 AALP_AA3G344000
AALP_AA3G348000 AALP_AA3G351400 AALP_AA3G352000 AALP_AA3G355200 AALP_AA3G357700 AALP_AA3G359200 AALP_AA3G360800 AALP_AA3G360900 AALP_AA3G369900 AALP_AA3G370200 AALP_AA3G371000 AALP_AA3G371800 AALP_AA3G372700 AALP_AA4G000400 AALP_AA4G001700 AALP_AA4G001900 AALP_AA4G006600 AALP_AA4G029800 AALP_AA4G032800 AALP_AA4G038500 AALP_AA4G038600 AALP_AA4G042100 AALP_AA4G046600 AALP_AA4G058800 AALP_AA4G073800
AALP_AA4G076400 AALP_AA4G076600 AALP_AA4G080700 AALP_AA4G083400 AALP_AA4G091400 AALP_AA4G094600 AALP_AA4G095200 AALP_AA4G103400 AALP_AA4G107900 AALP_AA4G111900 AALP_AA4G112300 AALP_AA4G118500 AALP_AA4G120400 AALP_AA4G120500 AALP_AA4G121400 AALP_AA4G123400 AALP_AA4G128000 AALP_AA4G130300 AALP_AA4G135400 AALP_AA4G136200 AALP_AA4G137000 AALP_AA4G140000 AALP_AA4G142600 AALP_AA4G143300 AALP_AA4G143900
AALP_AA4G145400 AALP_AA4G145500 AALP_AA4G157600 AALP_AA4G161700 AALP_AA4G163500 AALP_AA4G163900 AALP_AA4G168500 AALP_AA4G168700 AALP_AA4G168900 AALP_AA4G169200 AALP_AA4G179200 AALP_AA4G182500 AALP_AA4G185700 AALP_AA4G186200 AALP_AA4G186400 AALP_AA4G186500 AALP_AA4G188900 AALP_AA4G191800 AALP_AA4G192900 AALP_AA4G193000 AALP_AA4G198400 AALP_AA4G201900 AALP_AA4G202200 AALP_AA4G203900 AALP_AA4G204400
AALP_AA4G204500 AALP_AA4G209400 AALP_AA4G220300 AALP_AA4G223000 AALP_AA4G223100 AALP_AA4G223300 AALP_AA4G228100 AALP_AA4G229800 AALP_AA4G229900 AALP_AA4G233000 AALP_AA4G233100 AALP_AA4G235500 AALP_AA4G236000 AALP_AA4G236500 AALP_AA4G236600 AALP_AA4G238500 AALP_AA4G240900 AALP_AA4G242800 AALP_AA4G242900 AALP_AA4G243200 AALP_AA4G244500 AALP_AA4G251100 AALP_AA4G254200 AALP_AA4G262500 AALP_AA4G271000
AALP_AA4G272400 AALP_AA4G272500 AALP_AA4G273000 AALP_AA5G000300 AALP_AA5G000400 AALP_AA5G000600 AALP_AA5G000700 AALP_AA5G001400 AALP_AA5G003200 AALP_AA5G014300 AALP_AA5G014800 AALP_AA5G018400 AALP_AA5G023700 AALP_AA5G024800 AALP_AA5G025400 AALP_AA5G027800 AALP_AA5G033900 AALP_AA5G048800 AALP_AA5G060200 AALP_AA5G062400 AALP_AA5G062500 AALP_AA5G065700 AALP_AA5G067700 AALP_AA5G070800 AALP_AA5G072100
AALP_AA5G072300 AALP_AA5G077500 AALP_AA5G079900 AALP_AA5G080500 AALP_AA5G082000 AALP_AA5G088900 AALP_AA5G090800 AALP_AA5G097500 AALP_AA5G101200 AALP_AA5G107300 AALP_AA5G114300 AALP_AA5G114400 AALP_AA5G114700 AALP_AA5G121400 AALP_AA5G124600 AALP_AA5G136900 AALP_AA5G146900 AALP_AA5G147000 AALP_AA5G150400 AALP_AA5G150800 AALP_AA5G151800 AALP_AA5G152900 AALP_AA5G155400 AALP_AA5G158500 AALP_AA5G159800
AALP_AA5G161000 AALP_AA5G173500 AALP_AA5G174300 AALP_AA5G185300 AALP_AA5G188400 AALP_AA5G190100 AALP_AA5G191200 AALP_AA5G195000 AALP_AA5G197600 AALP_AA5G197800 AALP_AA5G199500 AALP_AA5G203000 AALP_AA5G210700 AALP_AA5G210900 AALP_AA5G211400 AALP_AA5G214200 AALP_AA5G214300 AALP_AA5G215600 AALP_AA5G217200 AALP_AA5G219100 AALP_AA5G221200 AALP_AA5G225700 AALP_AA5G225800 AALP_AA5G225900 AALP_AA5G226200
AALP_AA5G233000 AALP_AA5G234200 AALP_AA5G236300 AALP_AA5G242300 AALP_AA5G242400 AALP_AA5G253400 AALP_AA5G255700 AALP_AA5G257800 AALP_AA5G258800 AALP_AA5G267800 AALP_AA5G272600 AALP_AA5G274300 AALP_AA5G276100 AALP_AA5G276200 AALP_AA5G280400 AALP_AA5G282800 AALP_AA5G290800 AALP_AA5G290900 AALP_AA5G292900 AALP_AA5G293100 AALP_AA6G000300 AALP_AA6G000600 AALP_AA6G000700 AALP_AA6G003500 AALP_AA6G004700
AALP_AA6G014200 AALP_AA6G015200 AALP_AA6G016200 AALP_AA6G020500 AALP_AA6G020700 AALP_AA6G020800 AALP_AA6G037600 AALP_AA6G037700 AALP_AA6G038400 AALP_AA6G038700 AALP_AA6G040100 AALP_AA6G040200 AALP_AA6G049100 AALP_AA6G054000 AALP_AA6G055100 AALP_AA6G055900 AALP_AA6G061300 AALP_AA6G061800 AALP_AA6G067100 AALP_AA6G078300 AALP_AA6G083500 AALP_AA6G094900 AALP_AA6G095500 AALP_AA6G099800 AALP_AA6G101300
AALP_AA6G101400 AALP_AA6G103900 AALP_AA6G116200 AALP_AA6G116300 AALP_AA6G126100 AALP_AA6G126700 AALP_AA6G128100 AALP_AA6G130300 AALP_AA6G136800 AALP_AA6G139900 AALP_AA6G144600 AALP_AA6G148200 AALP_AA6G148300 AALP_AA6G156400 AALP_AA6G157600 AALP_AA6G169000 AALP_AA6G170600 AALP_AA6G180700 AALP_AA6G191500 AALP_AA6G195700 AALP_AA6G197500 AALP_AA6G197600 AALP_AA6G203500 AALP_AA6G208000 AALP_AA6G209900
AALP_AA6G210200 AALP_AA6G217600 AALP_AA6G218300 AALP_AA6G219700 AALP_AA6G221100 AALP_AA6G232900 AALP_AA6G234500 AALP_AA6G235400 AALP_AA6G242100 AALP_AA6G249400 AALP_AA6G251800 AALP_AA6G252500 AALP_AA6G255900 AALP_AA6G259000 AALP_AA6G269000 AALP_AA6G269400 AALP_AA6G276000 AALP_AA6G284300 AALP_AA6G285300 AALP_AA6G285500 AALP_AA6G290300 AALP_AA6G292700 AALP_AA6G292800 AALP_AA6G293300 AALP_AA6G295000
AALP_AA6G295500 AALP_AA6G301200 AALP_AA6G303600 AALP_AA6G303900 AALP_AA6G304000 AALP_AA6G307100 AALP_AA6G307400 AALP_AA6G310000 AALP_AA6G310900 AALP_AA6G318800 AALP_AA6G324400 AALP_AA6G326200 AALP_AA6G337900 AALP_AA6G348400 AALP_AA6G352900 AALP_AA6G358300 AALP_AA7G001400 AALP_AA7G012200 AALP_AA7G012800 AALP_AA7G012900 AALP_AA7G014200 AALP_AA7G020300 AALP_AA7G027300 AALP_AA7G032700 AALP_AA7G040000
AALP_AA7G040100 AALP_AA7G042000 AALP_AA7G042800 AALP_AA7G043400 AALP_AA7G045500 AALP_AA7G061300 AALP_AA7G066600 AALP_AA7G068200 AALP_AA7G076100 AALP_AA7G076800 AALP_AA7G084400 AALP_AA7G086500 AALP_AA7G091000 AALP_AA7G095900 AALP_AA7G100900 AALP_AA7G101400 AALP_AA7G103000 AALP_AA7G103100 AALP_AA7G104000 AALP_AA7G107700 AALP_AA7G110300 AALP_AA7G111300 AALP_AA7G115000 AALP_AA7G118300 AALP_AA7G129800
AALP_AA7G130200 AALP_AA7G133200 AALP_AA7G133300 AALP_AA7G134800 AALP_AA7G142300 AALP_AA7G147500 AALP_AA7G147600 AALP_AA7G148900 AALP_AA7G149600 AALP_AA7G150500 AALP_AA7G156700 AALP_AA7G158600 AALP_AA7G161000 AALP_AA7G161600 AALP_AA7G163000 AALP_AA7G164300 AALP_AA7G168300 AALP_AA7G174400 AALP_AA7G174500 AALP_AA7G180700 AALP_AA7G185600 AALP_AA7G200900 AALP_AA7G202000 AALP_AA7G202400 AALP_AA7G206700
AALP_AA7G207500 AALP_AA7G209300 AALP_AA7G227800 AALP_AA7G228200 AALP_AA7G229100 AALP_AA7G229400 AALP_AA7G230700 AALP_AA7G231900 AALP_AA7G232900 AALP_AA7G234100 AALP_AA7G235400 AALP_AA7G243100 AALP_AA7G247500 AALP_AA7G247600 AALP_AA7G255200 AALP_AA7G260600 AALP_AA7G262900 AALP_AA7G263000 AALP_AA7G263500 AALP_AA7G264500 AALP_AA7G266400 AALP_AA7G266700 AALP_AA7G272400 AALP_AA7G276000 AALP_AA8G000300
AALP_AA8G005900 AALP_AA8G007400 AALP_AA8G009600 AALP_AA8G010200 AALP_AA8G012000 AALP_AA8G017500 AALP_AA8G017800 AALP_AA8G018100 AALP_AA8G018500 AALP_AA8G019700 AALP_AA8G024000 AALP_AA8G026200 AALP_AA8G028200 AALP_AA8G031600 AALP_AA8G037300 AALP_AA8G038100 AALP_AA8G038200 AALP_AA8G038300 AALP_AA8G040300 AALP_AA8G043500 AALP_AA8G045200 AALP_AA8G045300 AALP_AA8G045500 AALP_AA8G045600 AALP_AA8G048500
AALP_AA8G049900 AALP_AA8G050000 AALP_AA8G052400 AALP_AA8G052800 AALP_AA8G056800 AALP_AA8G059900 AALP_AA8G062300 AALP_AA8G064600 AALP_AA8G074900 AALP_AA8G076300 AALP_AA8G076800 AALP_AA8G082900 AALP_AA8G088200 AALP_AA8G088900 AALP_AA8G089700 AALP_AA8G092800 AALP_AA8G092900 AALP_AA8G093700 AALP_AA8G095400 AALP_AA8G101600 AALP_AA8G102200 AALP_AA8G116200 AALP_AA8G118500 AALP_AA8G119600 AALP_AA8G125800
AALP_AA8G126200 AALP_AA8G127700 AALP_AA8G131100 AALP_AA8G131900 AALP_AA8G132000 AALP_AA8G135000 AALP_AA8G135700 AALP_AA8G142500 AALP_AA8G148200 AALP_AA8G150700 AALP_AA8G152800 AALP_AA8G156700 AALP_AA8G165800 AALP_AA8G165900 AALP_AA8G167800 AALP_AA8G170600 AALP_AA8G174300 AALP_AA8G176600 AALP_AA8G179700 AALP_AA8G180800 AALP_AA8G182600 AALP_AA8G185600 AALP_AA8G187300 AALP_AA8G188800 AALP_AA8G189400
AALP_AA8G191100 AALP_AA8G197400 AALP_AA8G197800 AALP_AA8G198400 AALP_AA8G198600 AALP_AA8G199200 AALP_AA8G199800 AALP_AA8G199900 AALP_AA8G200900 AALP_AA8G208700 AALP_AA8G211100 AALP_AA8G212300 AALP_AA8G221900 AALP_AA8G222000 AALP_AA8G222500 AALP_AA8G224400 AALP_AA8G231600 AALP_AA8G233700 AALP_AA8G236700 AALP_AA8G237000 AALP_AA8G238700 AALP_AA8G240900 AALP_AA8G248300 AALP_AA8G252200 AALP_AA8G256900
AALP_AA8G258600 AALP_AA8G261300 AALP_AA8G261400 AALP_AA8G277800 AALP_AA8G280300 AALP_AA8G291100 AALP_AA8G307400 AALP_AA8G310800 AALP_AA8G314700 AALP_AA8G314800 AALP_AA8G316000 AALP_AA8G316100 AALP_AA8G320800 AALP_AA8G321100 AALP_AA8G324700 AALP_AA8G334100 AALP_AA8G335300 AALP_AA8G337800 AALP_AA8G339200 AALP_AA8G339300 AALP_AA8G339500 AALP_AA8G339600 AALP_AA8G340600 AALP_AA8G342300 AALP_AA8G342900
AALP_AA8G347200 AALP_AA8G348700 AALP_AA8G352500 AALP_AA8G354800 AALP_AA8G359500 AALP_AA8G360600 AALP_AA8G362500 AALP_AA8G364700 AALP_AA8G364800 AALP_AA8G367800 AALP_AA8G372500 AALP_AA8G373300 AALP_AA8G374800 AALP_AA8G375900 AALP_AA8G378200 AALP_AA8G380800 AALP_AA8G387300 AALP_AA8G389600 AALP_AA8G396100 AALP_AA8G398100 AALP_AA8G401900 AALP_AA8G403600 AALP_AA8G404300 AALP_AA8G408900 AALP_AA8G412000
AALP_AA8G412300 AALP_AA8G412600 AALP_AA8G422800 AALP_AA8G422900 AALP_AA8G423100 AALP_AA8G423800 AALP_AA8G425000 AALP_AA8G425300 AALP_AA8G426100 AALP_AA8G436000 AALP_AA8G436400 AALP_AA8G444000 AALP_AA8G445700 AALP_AA8G446600 AALP_AA8G450400 AALP_AA8G454300 AALP_AA8G460100 AALP_AA8G462100 AALP_AA8G463800 AALP_AA8G463900 AALP_AA8G465200 AALP_AA8G465600 AALP_AA8G471600 AALP_AA8G473500 AALP_AA8G473700
AALP_AA8G479800 AALP_AA8G480500 AALP_AA8G480600 AALP_AA8G481600 AALP_AA8G484800 AALP_AA8G486300 AALP_AA8G486500 AALP_AA8G486600 AALP_AA8G487600 AALP_AA8G488800 AALP_AA8G488900 AALP_AA8G493100 AALP_AA8G493200 AALP_AA8G493300 AALP_AA8G494700 AALP_AA8G499100 AALP_AA8G499200 AALP_AA8G499400 AALP_AA8G499900 AALP_AA8G502100 AALP_AA8G503500 AALP_AA8G503800 AALP_AA8G507100 AALP_AA8G510900 AALP_AA8G513500
AALP_AA8G513700 AALP_AAs40503U000500 AALP_AAs42083U000100 AALP_AAs42393U000600 AALP_AAs44946U000100 AALP_AAs45999U001000 AALP_AAs45999U001500 AALP_AAs46367U000400 AALP_AAs48252U000400 AALP_AAs50665U000700 AALP_AAs51321U000500 AALP_AAs51418U000200 AALP_AAs53920U000100 AALP_AAs55026U000200 AALP_AAs55493U000100 AALP_AAs55560U000700 AALP_AAs58717U000300 AALP_AAs58827U000200 AALP_AAs58904U000600 AALP_AAs59949U000400 AALP_AAs60586U000100 AALP_AAs63430U000100 AALP_AAs64104U000200 AALP_AAs64104U000500 AALP_AAs65934U000800
AALP_AAs66918U000300 AALP_AAs67877U000100 AALP_AAs68437U000400 AALP_AAs71535U000100 AALP_AAs71746U000200 AALP_AAs73517U000100 AALP_AAs73797U000400 AALP_AAs74153U000100 AALP_AAs74715U000200 GATA LIP1 MED4 PFK psbC
